Pathway: Butanoate metabolism - Borreliella lanei
KEGG pathway blan00650
Organism: Borreliella lanei (Prokaryotes > Bacteria > Spirochaetota > Borreliella)
Projected from a reference pathway through KEGG orthologs, so not all of it need apply to this organism.
Class: Metabolism > Carbohydrate metabolism

Reactions
- Acetyl-CoA <=> Acetoacetyl-CoA. 2 Acetyl-CoA <=> CoA + Acetoacetyl-CoA (R00238, EC 2.3.1.9). Catalysed by acetyl-CoA C-acetyltransferase: QIA23_01060.
- Acetoacetyl-CoA + Acetyl-CoA => (S)-3-Hydroxy-3-methylglutaryl-CoA. (S)-3-Hydroxy-3-methylglutaryl-CoA + CoA <=> Acetyl-CoA + H2O + Acetoacetyl-CoA (R01978, EC 2.3.3.10). Catalysed by hydroxymethylglutaryl-CoA synthase: QIA23_03970.
